MapMan bin: RNA biosynthesis > DNA-dependent RNA polymerase (Pol) complexes > Pol II catalytic components
Species: Olea europaea
Database: MapMan bin assignment (PLAZA 5.0)
Identifier: 15.1.2
Parent bin: RNA biosynthesis > DNA-dependent RNA polymerase (Pol) complexes
Child terms with annotated genes: RNA biosynthesis > DNA-dependent RNA polymerase (Pol) complexes > Pol II catalytic components > subunit 1 (1); RNA biosynthesis > DNA-dependent RNA polymerase (Pol) complexes > Pol II catalytic components > subunit 2 (2)

RNA biosynthesis > DNA-dependent RNA polymerase (Pol) complexes > Pol II catalytic components > subunit 1 (1):
Oeu012551.1

RNA biosynthesis > DNA-dependent RNA polymerase (Pol) complexes > Pol II catalytic components > subunit 2 (2):
- Oeu005078.2
- Oeu064778.1
